A KEGG organism pathway
Organism: Actinomyces lilanjuaniae (Prokaryotes > Bacteria > Actinomycetota > Actinomyces)
Derived from the reference map by orthology, which does not show that the pathway is active here.
Only part of this genome's gene assignments is listed here.

Reactions:
(R)-2-Methylmalate <=> 2-Methylmaleate. (R)-2-Methylmalate <=> 2-Methylmaleate + H2O (R03896, EC 4.2.1.35). Catalysed by 3-isopropylmalate/(R)-2-methylmalate dehydratase small subunit: leuD (D5R93_08410).
2-Methylmaleate <=> D-erythro-3-Methylmalate. 2-Methylmaleate + H2O <=> D-erythro-3-Methylmalate (R03898, EC 4.2.1.35). Catalysed by 3-isopropylmalate/(R)-2-methylmalate dehydratase small subunit: leuD.
Pyruvate => (S)-2-Acetolactate. (S)-2-Acetolactate + CO2 <=> 2 Pyruvate (R00226, EC 2.2.1.6). Catalysed by acetolactate synthase I/III small subunit: ilvN (D5R93_09045).
Itaconate <=> Itaconyl-CoA. ATP + Itaconate + CoA <=> ADP + Orthophosphate + Itaconyl-CoA (R02404, EC 6.2.1.5). Catalysed by succinyl-CoA synthetase alpha subunit: sucD (D5R93_04010); succinyl-CoA synthetase beta subunit: D5R93_04005.

The pathway described above: C5-Branched dibasic acid metabolism - Actinomyces lilanjuaniae
KEGG pathway alil00660
Class: Metabolism > Carbohydrate metabolism
